MapMan bin: Photosynthesis > photophosphorylation > chlororespiration > NADH dehydrogenase-like (NDH) complex > lumen subcomplex L > component PnsL1
Species: Oropetium thomaeum
Database: MapMan bin assignment (PLAZA 5.0)
Identifier: 1.1.8.1.4.1
Parent bin: Photosynthesis > photophosphorylation > chlororespiration > NADH dehydrogenase-like (NDH) complex > lumen subcomplex L

Genes assigned to this bin (1):
- Ot_Chr4_g00915
